# Vesicle trafficking > ER export trafficking > vesicle tethering > TRAPP-I tethering complex > component TRAPPC5/TRS31

Organism: Setaria italica
Source: MapMan bin assignment (PLAZA 5.0)

Genes assigned to this bin (1):
- Seita.3G198200

Identifier: 22.1.3.1.5
Parent bin: Vesicle trafficking > ER export trafficking > vesicle tethering > TRAPP-I tethering complex
